Organism: Digitaria exilis

Inferred computationally, by protein orthology, from the curated rice pathway; names of forms and residue numbers follow that pathway's proteins.

Steps in order:

Step 1. Allene-oxide cyclase
Reaction: 12,13(S)-epoxylinolenate => 12-oxo-cis-10,15-phytodienoate
Compartment: cytosol
Catalysed by: Homologues of allene oxide cyclase 4 (LOC_OS03G32314.1), allene-oxide cyclase activity (EC 5.3.99.6)
Where:
  12,13(S)-epoxylinolenate = (9Z,13S,15Z)-12,13-epoxyoctadeca-9,11,15-trienoic acid
  12-oxo-cis-10,15-phytodienoate = (15Z)-12-oxophyto-10,15-dienoic acid
  Homologues of allene oxide cyclase 4 (LOC_OS03G32314.1) = any of Dexi9A01G0031680, Dexi9B01G0030530
Leads to: step 2

Step 2. 12-oxophytodienoate reductase
Reaction: NADPH + 12-oxo-cis-10,15-phytodienoate + H+ => NADP+ + 3-oxo-2-(cis-2'-pentenyl)-cyclopentane-1-octanoate
Compartment: cytosol
Catalysed by: Homologues of 12-oxophytodienoate reductase (LOC_OS08G35740.1), 12-oxophytodienoate reductase activity (EC 1.3.1.42)
Where:
  3-oxo-2-(cis-2'-pentenyl)-cyclopentane-1-octanoate = 8-[(1R,2R)-3-oxo-2-{(Z)-pent-2-en-1-yl}cyclopentyl]octanoic acid
  Homologues of 12-oxophytodienoate reductase (LOC_OS08G35740.1) = any of Dexi6A01G0015540, Dexi6B01G0013810

Step 3. a phosphatidylcholine+H2O->a 1-acyl-2-lyso-glycerophosphocholine+linolenate
Reaction: PC + H2O => 1-acylglycerophosphocholine + ALA
Compartment: cytosol
Catalysed by: phospholipase, A2-type glycerophospholipase activity (EC 3.1.1.4)
Where:
  PC = 1,2-diacyl-sn-glycero-3-phosphocholine
  ALA = alpha-linolenic acid
  phospholipase = any of Homologues of phospholipase A2 (LOC_OS03G50030.1), Homologues of phospholipase A2 (LOC_OS11G34440.1), Homologues of phospholipase A2 (LOC_OS02G58500.1)
  Homologues of phospholipase A2 (LOC_OS03G50030.1) = any of Dexi9A01G0011750, Dexi9B01G0016550
  Homologues of phospholipase A2 (LOC_OS11G34440.1) = any of Dexi8B01G0010820, Dexi8A01G0011920
  Homologues of phospholipase A2 (LOC_OS02G58500.1) = any of Dexi1B01G0031510, Dexi1A01G0032330
Leads to: step 4

Step 4. O2+linolenate->13-HPOT
Reaction: ALA + O2 => 13-HPOT
Compartment: cytosol
Catalysed by: Linoleate 13S-lipoxygenase., linoleate 13S-lipoxygenase activity (EC 1.13.11.12)
Where:
  13-HPOT = (9Z,11E,13S,15Z)-13-hydroperoxyoctadeca-9,11,15-trienoic acid
  Linoleate 13S-lipoxygenase. = any of Homologues of lipoxygenase protein (LOC_OS03G08220.1), Homologues of lipoxygenase protein (LOC_OS04G37430.1), Homologues of lipoxygenase (LOC_OS02G10120.1), Homologues of lipoxygenase (LOC_OS08G39850.1), Dexi1A01G0006370
  Homologues of lipoxygenase protein (LOC_OS03G08220.1) = any of Dexi9B01G0044620, Dexi9A01G0045330
  Homologues of lipoxygenase protein (LOC_OS04G37430.1) = any of Dexi7A01G0007730, Dexi7B01G0008690
  Homologues of lipoxygenase (LOC_OS02G10120.1) = any of Dexi1A01G0007710, Dexi1B01G0007540
  Homologues of lipoxygenase (LOC_OS08G39850.1) = any of Dexi6A01G0017900, Dexi6B01G0016560

Members (19): Dexi1A01G0006370, Dexi1A01G0007710, Dexi1A01G0032330, Dexi1B01G0007540, Dexi1B01G0031510, Dexi6A01G0015540, Dexi6A01G0017900, Dexi6B01G0013810, Dexi6B01G0016560, Dexi7A01G0007730, Dexi7B01G0008690, Dexi8A01G0011920, Dexi8B01G0010820, Dexi9A01G0011750, Dexi9A01G0031680, Dexi9A01G0045330, Dexi9B01G0016550, Dexi9B01G0030530, Dexi9B01G0044620

These steps make up the pathway: Jasmonic acid biosynthesis
Plant Reactome R-DEX-1119332; GO: jasmonic acid biosynthetic process (GO:0009695)

Parent pathway: Hormone signaling, transport, and metabolism